Transport, Inner Membrane in Alcanivorax hongdengensis A 11 3
Subsystem of EMBL GEMs Alcanivorax hongdengensis A 11 3, a genome-scale metabolic model of Alcanivorax hongdengensis A 11 3. It holds 108 reactions and 28 genes.
The model file names no subsystems; reactions are grouped by the subsystem or pathway that their identifiers have in BiGG, VMH, KEGG or MetaCyc, so a group may be only a fragment of its pathway.

- 2-Acyl-sn-glycero-3-phosphoethanolamine (n-C12:0) [periplasm] -> 2-Acyl-sn-glycero-3-phosphoethanolamine (n-C12:0) [cytosol]. 2-Acyl-sn-glycero-3-phosphoethanolamine (n-C12:0) transporter via facilitated diffusion (periplasm), no gene assigned.
- 2-Acyl-sn-glycero-3-phosphoethanolamine (n-C14:0) [periplasm] -> 2-Acyl-sn-glycero-3-phosphoethanolamine (n-C14:0) [cytosol]. 2-Acyl-sn-glycero-3-phosphoethanolamine (n-C14:0) transporter via facilitated diffusion (periplasm), no gene assigned.
- 2-Acyl-sn-glycero-3-phosphoethanolamine (n-C14:1) [periplasm] -> 2-Acyl-sn-glycero-3-phosphoethanolamine (n-C14:1) [cytosol]. 2-Acyl-sn-glycero-3-phosphoethanolamine (n-C14:1) transporter via facilitated diffusion (periplasm), no gene assigned.
- 2-Acyl-sn-glycero-3-phosphoethanolamine (n-C16:0) [periplasm] -> 2-Acyl-sn-glycero-3-phosphoethanolamine (n-C16:0) [cytosol]. 2-Acyl-sn-glycero-3-phosphoethanolamine (n-C16:0) transporter via facilitated diffusion (periplasm), no gene assigned.
- 2-Acyl-sn-glycero-3-phosphoethanolamine (n-C16:1) [periplasm] -> 2-Acyl-sn-glycero-3-phosphoethanolamine (n-C16:1) [cytosol]. 2-Acyl-sn-glycero-3-phosphoethanolamine (n-C16:1) transporter via facilitated diffusion (periplasm), no gene assigned.
- 2-Acyl-sn-glycero-3-phosphoethanolamine (n-C18:0) [periplasm] -> 2-Acyl-sn-glycero-3-phosphoethanolamine (n-C18:0) [cytosol]. 2-Acyl-sn-glycero-3-phosphoethanolamine (n-C18:0) transporter via facilitated diffusion (periplasm), no gene assigned.
- 2-Acyl-sn-glycero-3-phosphoethanolamine (n-C18:1) [periplasm] -> 2-Acyl-sn-glycero-3-phosphoethanolamine (n-C18:1) [cytosol]. 2-Acyl-sn-glycero-3-phosphoethanolamine (n-C18:1) transporter via facilitated diffusion (periplasm), no gene assigned.
- 2-Acyl-sn-glycero-3-phosphoglycerol (n-C12:0) [periplasm] -> 2-Acyl-sn-glycero-3-phosphoglycerol (n-C12:0) [cytosol]. 2-Acyl-sn-glycero-3-phosphoglycerol (n-C12:0) transporter via facilitated diffusion (periplasm), no gene assigned.
- 2-Acyl-sn-glycero-3-phosphoglycerol (n-C14:0) [periplasm] -> 2-Acyl-sn-glycero-3-phosphoglycerol (n-C14:0) [cytosol]. 2-Acyl-sn-glycero-3-phosphoglycerol (n-C14:0) transporter via facilitated diffusion (periplasm), no gene assigned.
- 2-Acyl-sn-glycero-3-phosphoglycerol (n-C14:1) [periplasm] -> 2-Acyl-sn-glycero-3-phosphoglycerol (n-C14:1) [cytosol]. 2-Acyl-sn-glycero-3-phosphoglycerol (n-C14:1) transporter via facilitated diffusion (periplasm), no gene assigned.
- 2-Acyl-sn-glycero-3-phosphoglycerol (n-C16:0) [periplasm] -> 2-Acyl-sn-glycero-3-phosphoglycerol (n-C16:0) [cytosol]. 2-Acyl-sn-glycero-3-phosphoglycerol (n-C16:0) transporter via facilitated diffusion (periplasm), no gene assigned.
- 2-Acyl-sn-glycero-3-phosphoglycerol (n-C16:1) [periplasm] -> 2-Acyl-sn-glycero-3-phosphoglycerol (n-C16:1) [cytosol]. 2-Acyl-sn-glycero-3-phosphoglycerol (n-C16:1) transporter via facilitated diffusion (periplasm), no gene assigned.
- 2-Acyl-sn-glycero-3-phosphoglycerol (n-C18:0) [periplasm] -> 2-Acyl-sn-glycero-3-phosphoglycerol (n-C18:0) [cytosol]. 2-Acyl-sn-glycero-3-phosphoglycerol (n-C18:0) transporter via facilitated diffusion (periplasm), no gene assigned.
- 2-Acyl-sn-glycero-3-phosphoglycerol (n-C18:1) [periplasm] -> 2-Acyl-sn-glycero-3-phosphoglycerol (n-C18:1) [cytosol]. 2-Acyl-sn-glycero-3-phosphoglycerol (n-C18:1) transporter via facilitated diffusion (periplasm), no gene assigned.
- H+ [periplasm] + 3,4-Dihydroxybenzoate [periplasm] <-> H+ [cytosol] + 3,4-Dihydroxybenzoate [cytosol]. 3,4DHBZ1t LPAREN pp RPAREN, no gene assigned.
- H+ [periplasm] + 3-Methylbutanoic acid [periplasm] -> H+ [cytosol] + 3-Methylbutanoic acid [cytosol]. H+/Isovalerate symport (periplasm), encoded by WP_008927250.1.
- Sodium [periplasm] + 3-Methylbutanoic acid [periplasm] -> Sodium [cytosol] + 3-Methylbutanoic acid [cytosol]. Na+/Isovalerate symport (periplasm), encoded by WP_008927250.1.
- H+ [periplasm] + 4-Hydroxybenzaldehyde [periplasm] -> H+ [cytosol] + 4-Hydroxybenzaldehyde [cytosol]. 4-hydroxybenzoaldehyde transport in via proton symport  (periplasm), no gene assigned.
- Acetate [periplasm] + H+ [periplasm] <-> Acetate [cytosol] + H+ [cytosol]. Acetate reversible transport via proton symport (periplasm), encoded by WP_008927250.1.
- Acetate [periplasm] + Sodium [periplasm] <-> Acetate [cytosol] + Sodium [cytosol]. Na+/Acetate symport (periplasm), encoded by WP_008927250.1.
- Adenosine [periplasm] + H+ [periplasm] <-> Adenosine [cytosol] + H+ [cytosol]. Adenosine transport in via proton symport (periplasm), no gene assigned.
- Arsenite [cytosol] + Sodium [periplasm] -> Sodium [cytosol] + Arsenite [periplasm]. Arsenite transporter via sodium antiport (periplasm), encoded by WP_008928780.1.
- L-Aspartate [periplasm] + H+ [periplasm] -> L-Aspartate [cytosol] + H+ [cytosol]. L-aspartate transport in via proton symport (periplasm), encoded by WP_008928465.1.
- Butyrate (n-C4:0) [periplasm] + H+ [periplasm] <-> Butyrate (n-C4:0) [cytosol] + H+ [cytosol]. Butyrate transport via proton symport, reversible (periplasm), encoded by WP_008927250.1.
- Butyrate (n-C4:0) [periplasm] + Sodium [periplasm] -> Butyrate (n-C4:0) [cytosol] + Sodium [cytosol]. Butyrate transport via sodium symport (periplasm), encoded by WP_008927250.1.
- H+ [periplasm] + Benzyl alcohol [periplasm] -> H+ [cytosol] + Benzyl alcohol [cytosol]. Benzyl alcohol transport in via proton symport (periplasm), no gene assigned.
- Choline [periplasm] + H+ [periplasm] -> Choline [cytosol] + H+ [cytosol]. Choline transport via proton symport (periplasm), encoded by WP_008928405.1.
- CO2 [periplasm] <-> CO2 [cytosol]. CO2 transporter via diffusion (periplasm), spontaneous (no gene).
- L-Carnitine [periplasm] + H+ [periplasm] <-> L-Carnitine [cytosol] + H+ [cytosol]. L-carnitine outward transport (H+ antiport), encoded by WP_008930112.1.
- ATP [cytosol] + H2O [cytosol] + Chromate [periplasm] -> ADP [cytosol] + H+ [cytosol] + Phosphate [cytosol] + Chromate [cytosol]. Chromate transport via ABC system (periplasm), encoded by WP_008927392.1 and WP_008927393.1 and WP_008927394.1 and WP_008927395.1.
- L-Cysteine [cytosol] -> L-Cysteine [periplasm]. L-cysteine export via facilitated transport, encoded by WP_008929788.1 or WP_008930128.1.
- D-Alanine [periplasm] + H+ [periplasm] -> D-Alanine [cytosol] + H+ [cytosol]. D-alanine transport in via proton symport (periplasm), no gene assigned.
- H+ [periplasm] + D-Lactate [periplasm] <-> H+ [cytosol] + D-Lactate [cytosol]. D-lactate transport via proton symport (periplasm), encoded by WP_008928647.1.
- Ethanol [periplasm] <-> Ethanol [cytosol]. Ethanol reversible transport via diffusion (periplasm), spontaneous (no gene).
- ATP [cytosol] + Coenzyme A [cytosol] + H+ [periplasm] + Isobutyrate [periplasm] -> AMP [cytosol] + H+ [cytosol] + Diphosphate [cytosol] + Isobutyryl-CoA [cytosol]. Fatty-acid--CoA ligase (isobutanoate transport via vectoral Co-A coupling), no gene assigned.
- GTP [cytosol] + H2O [cytosol] + Fe2+ [periplasm] -> Fe2+ [cytosol] + GDP [cytosol] + H+ [cytosol] + Phosphate [cytosol]. Iron (II) transport via ABC system (GTP) (periplasm), encoded by WP_008929177.1.
- GTP [cytosol] + H2O [cytosol] + Fe3+ [periplasm] -> Fe3+ [cytosol] + GDP [cytosol] + H+ [cytosol] + Phosphate [cytosol]. Iron (III) transport via ABC system (GTP) (periplasm), encoded by WP_008929177.1.
- Enterochelin [cytosol] + H+ [periplasm] -> H+ [cytosol] + Enterochelin [periplasm]. Enterochelin transport (secretion), no gene assigned.
- ATP [cytosol] + H2O [cytosol] + Sn-Glycero-3-phosphoethanolamine [periplasm] -> ADP [cytosol] + Sn-Glycero-3-phosphoethanolamine [cytosol] + H+ [cytosol] + Phosphate [cytosol]. Sn-glycerol-3-phosphoethanolamine transport via ABC system (periplasm), no gene assigned.
- ATP [cytosol] + H2O [cytosol] + Glycerophosphoglycerol [periplasm] -> ADP [cytosol] + Glycerophosphoglycerol [cytosol] + H+ [cytosol] + Phosphate [cytosol]. Sn-glycerol-3-phosphoglycerol transport via ABC system (periplasm), no gene assigned.
- L-Glutamate [periplasm] + H+ [periplasm] <-> L-Glutamate [cytosol] + H+ [cytosol]. L-glutamate transport via proton symport, reversible (periplasm), encoded by WP_008928465.1.
- L-Glutamate [periplasm] + Sodium [periplasm] -> L-Glutamate [cytosol] + Sodium [cytosol]. Na+/glutamate symport (periplasm), encoded by WP_008928042.1.
- ATP [cytosol] + H2O [cytosol] + Glycerol 3-phosphate [periplasm] -> ADP [cytosol] + Glycerol 3-phosphate [cytosol] + H+ [cytosol] + Phosphate [cytosol]. Sn-Glycerol 3-phosphate transport via ABC system (periplasm) (EC 3.6.3.20), no gene assigned.
- Phosphate [cytosol] + Glycerol 3-phosphate [periplasm] -> Glycerol 3-phosphate [cytosol] + Phosphate [periplasm]. Glycerol-3-phosphate : phosphate antiporter (periplasm), no gene assigned.
- Glycolate [periplasm] + H+ [periplasm] <-> Glycolate [cytosol] + H+ [cytosol]. Glycolate transport via proton symport, reversible (periplasm), encoded by WP_008928647.1.
- Glycerol [cytosol] <-> Glycerol [periplasm]. Glycerol transport via channel (periplasm), spontaneous (no gene).
- Guanosine [periplasm] + H+ [periplasm] -> Guanosine [cytosol] + H+ [cytosol]. Guanosine transport in via proton symport (periplasm), no gene assigned.
- H2O [periplasm] <-> H2O [cytosol]. H2O transport via diffusion (periplasm), spontaneous (no gene).
- H2 [periplasm] <-> H2 [cytosol]. Hydrogen transport diffusion (periplasm), spontaneous (no gene).
- H+ [periplasm] + Hexanoate (n-C6:0) [periplasm] <-> H+ [cytosol] + Hexanoate (n-C6:0) [cytosol]. Hexanoate transport via proton symport, reversible (periplasm), no gene assigned.
- ATP [cytosol] + H2O [cytosol] + KDO(2)-lipid IV(A) [cytosol] -> ADP [cytosol] + H+ [cytosol] + Phosphate [cytosol] + KDO(2)-lipid IV(A) [periplasm]. KDO(2)-lipid IV A transport via ABC system (periplasm), encoded by WP_008928096.1.
- H+ [periplasm] + L-Lactate [periplasm] <-> H+ [cytosol] + L-Lactate [cytosol]. L-lactate reversible transport via proton symport (periplasm), encoded by WP_008928647.1.
- Methanol [periplasm] <-> Methanol [cytosol]. Methanol reversible transport via diffusion (periplasm), spontaneous (no gene).
- H+ [periplasm] + Nitrate [periplasm] -> H+ [cytosol] + Nitrate [cytosol]. Nitrate transport in via proton symport (periplasm), no gene assigned.
- ATP [cytosol] + H2O [cytosol] + 1,2-didodecanoyl-sn-glycerol 3-phosphate [cytosol] -> ADP [cytosol] + H+ [cytosol] + Phosphate [cytosol] + 1,2-didodecanoyl-sn-glycerol 3-phosphate [periplasm]. Phosphatidate transport via ABC system (n-C12:0, periplasm), encoded by WP_008928096.1.
- ATP [cytosol] + H2O [cytosol] + 1,2-ditetradecanoyl-sn-glycerol 3-phosphate [cytosol] -> ADP [cytosol] + H+ [cytosol] + Phosphate [cytosol] + 1,2-ditetradecanoyl-sn-glycerol 3-phosphate [periplasm]. Phosphatidate transport via ABC system (n-C14:0, periplasm), encoded by WP_008928096.1.
- ATP [cytosol] + H2O [cytosol] + 1,2-ditetradec-7-enoyl-sn-glycerol 3-phosphate [cytosol] -> ADP [cytosol] + H+ [cytosol] + Phosphate [cytosol] + 1,2-ditetradec-7-enoyl-sn-glycerol 3-phosphate [periplasm]. Phosphatidate transport via ABC system (n-C14:1, periplasm), encoded by WP_008928096.1.
- ATP [cytosol] + H2O [cytosol] + 1,2-dihexadecanoyl-sn-glycerol 3-phosphate [cytosol] -> ADP [cytosol] + H+ [cytosol] + Phosphate [cytosol] + 1,2-dihexadecanoyl-sn-glycerol 3-phosphate [periplasm]. Phosphatidate transport via ABC system (n-C16:0, periplasm), encoded by WP_008928096.1.
- ATP [cytosol] + H2O [cytosol] + 1,2-dihexadec-9-enoyl-sn-glycerol 3-phosphate [cytosol] -> ADP [cytosol] + H+ [cytosol] + Phosphate [cytosol] + 1,2-dihexadec-9-enoyl-sn-glycerol 3-phosphate [periplasm]. Phosphatidate transport via ABC system (n-C16:1, periplasm), encoded by WP_008928096.1.
- ATP [cytosol] + H2O [cytosol] + 1,2-dioctadecanoyl-sn-glycerol 3-phosphate [cytosol] -> ADP [cytosol] + H+ [cytosol] + Phosphate [cytosol] + 1,2-dioctadecanoyl-sn-glycerol 3-phosphate [periplasm]. Phosphatidate transport via ABC system (n-C18:0, periplasm), encoded by WP_008928096.1.
- ATP [cytosol] + H2O [cytosol] + 1,2-dioctadec-11-enoyl-sn-glycerol 3-phosphate [cytosol] -> ADP [cytosol] + H+ [cytosol] + Phosphate [cytosol] + 1,2-dioctadec-11-enoyl-sn-glycerol 3-phosphate [periplasm]. Phosphatidate transport via ABC system (n-C18:1, periplasm), encoded by WP_008928096.1.
- ATP [cytosol] + H2O [cytosol] + Phosphatidylethanolamine (didodecanoyl, n-C12:0) [cytosol] -> ADP [cytosol] + H+ [cytosol] + Phosphate [cytosol] + Phosphatidylethanolamine (didodecanoyl, n-C12:0) [periplasm]. Phosphatidylethanolamine transport via ABC system (n-C12:0, periplasm), encoded by WP_008928096.1.
- ATP [cytosol] + H2O [cytosol] + Phosphatidylethanolamine (ditetradecanoyl, n-C14:0) [cytosol] -> ADP [cytosol] + H+ [cytosol] + Phosphate [cytosol] + Phosphatidylethanolamine (ditetradecanoyl, n-C14:0) [periplasm]. Phosphatidylethanolamine transport via ABC system (n-C14:0, periplasm), encoded by WP_008928096.1.
- ATP [cytosol] + H2O [cytosol] + Phosphatidylethanolamine (ditetradec-7-enoyl, n-C14:1) [cytosol] -> ADP [cytosol] + H+ [cytosol] + Phosphate [cytosol] + Phosphatidylethanolamine (ditetradec-7-enoyl, n-C14:1) [periplasm]. Phosphatidylethanolamine transport via ABC system (n-C14:1, periplasm), encoded by WP_008928096.1.
- ATP [cytosol] + H2O [cytosol] + Phosphatidylethanolamine (dihexadecanoyl, n-C16:0) [cytosol] -> ADP [cytosol] + H+ [cytosol] + Phosphate [cytosol] + Phosphatidylethanolamine (dihexadecanoyl, n-C16:0) [periplasm]. Phosphatidylethanolamine transport via ABC system (n-C16:0, periplasm), encoded by WP_008928096.1.
- ATP [cytosol] + H2O [cytosol] + Phosphatidylethanolamine (dihexadec-9enoyl, n-C16:1) [cytosol] -> ADP [cytosol] + H+ [cytosol] + Phosphate [cytosol] + Phosphatidylethanolamine (dihexadec-9enoyl, n-C16:1) [periplasm]. Phosphatidylethanolamine transport via ABC system (n-C16:1, periplasm), encoded by WP_008928096.1.
- ATP [cytosol] + H2O [cytosol] + Phosphatidylethanolamine (dioctadecanoyl, n-C18:0) [cytosol] -> ADP [cytosol] + H+ [cytosol] + Phosphate [cytosol] + Phosphatidylethanolamine (dioctadecanoyl, n-C18:0) [periplasm]. Phosphatidylethanolamine transport via ABC system (n-C18:0, periplasm), encoded by WP_008928096.1.
- ATP [cytosol] + H2O [cytosol] + Phosphatidylethanolamine (dioctadec-11-enoyl, n-C18:1) [cytosol] -> ADP [cytosol] + H+ [cytosol] + Phosphate [cytosol] + Phosphatidylethanolamine (dioctadec-11-enoyl, n-C18:1) [periplasm]. Phosphatidylethanolamine transport via ABC system (n-C18:1, periplasm), encoded by WP_008928096.1.
- ATP [cytosol] + H2O [cytosol] + Phosphatidylglycerol (didodecanoyl, n-C12:0) [cytosol] -> ADP [cytosol] + H+ [cytosol] + Phosphate [cytosol] + Phosphatidylglycerol (didodecanoyl, n-C12:0) [periplasm]. Phosphatidylglycerol transport via ABC system (n-C12:0, periplasm), encoded by WP_008928096.1.
- ATP [cytosol] + H2O [cytosol] + Phosphatidylglycerol (ditetradecanoyl, n-C14:0) [cytosol] -> ADP [cytosol] + H+ [cytosol] + Phosphate [cytosol] + Phosphatidylglycerol (ditetradecanoyl, n-C14:0) [periplasm]. Phosphatidylglycerol transport via ABC system (n-C14:0, periplasm), encoded by WP_008928096.1.
- ATP [cytosol] + H2O [cytosol] + Phosphatidylglycerol (ditetradec-7-enoyl, n-C14:1) [cytosol] -> ADP [cytosol] + H+ [cytosol] + Phosphate [cytosol] + Phosphatidylglycerol (ditetradec-7-enoyl, n-C14:1) [periplasm]. Phosphatidylglycerol transport via ABC system (n-C14:1, periplasm), encoded by WP_008928096.1.
- ATP [cytosol] + H2O [cytosol] + Phosphatidylglycerol (dihexadecanoyl, n-C16:0) [cytosol] -> ADP [cytosol] + H+ [cytosol] + Phosphate [cytosol] + Phosphatidylglycerol (dihexadecanoyl, n-C16:0) [periplasm]. Phosphatidylglycerol transport via ABC system (n-C16:0, periplasm), encoded by WP_008928096.1.
- ATP [cytosol] + H2O [cytosol] + Phosphatidylglycerol (dihexadec-9-enoyl, n-C16:1) [cytosol] -> ADP [cytosol] + H+ [cytosol] + Phosphate [cytosol] + Phosphatidylglycerol (dihexadec-9-enoyl, n-C16:1) [periplasm]. Phosphatidylglycerol transport via ABC system (n-C16:1, periplasm), encoded by WP_008928096.1.
- ATP [cytosol] + H2O [cytosol] + Phosphatidylglycerol (dioctadecanoyl, n-C18:0) [cytosol] -> ADP [cytosol] + H+ [cytosol] + Phosphate [cytosol] + Phosphatidylglycerol (dioctadecanoyl, n-C18:0) [periplasm]. Phosphatidylglycerol transport via ABC system (n-C18:0, periplasm), encoded by WP_008928096.1.
- ATP [cytosol] + H2O [cytosol] + Phosphatidylglycerol (dioctadec-11-enoyl, n-C18:1) [cytosol] -> ADP [cytosol] + H+ [cytosol] + Phosphate [cytosol] + Phosphatidylglycerol (dioctadec-11-enoyl, n-C18:1) [periplasm]. Phosphatidylglycerol transport via ABC system (n-C18:1, periplasm), encoded by WP_008928096.1.
- ATP [cytosol] + H2O [cytosol] + Phosphatidylglycerophosphate (didodecanoyl, n-C12:0) [cytosol] -> ADP [cytosol] + H+ [cytosol] + Phosphate [cytosol] + Phosphatidylglycerophosphate (didodecanoyl, n-C12:0) [periplasm]. Phosphatidylglycerophosphate transport via ABC system (n-C12:0, periplasm), encoded by WP_008928096.1.
- ATP [cytosol] + H2O [cytosol] + Phosphatidylglycerophosphate (ditetradecanoyl, n-C14:0) [cytosol] -> ADP [cytosol] + H+ [cytosol] + Phosphate [cytosol] + Phosphatidylglycerophosphate (ditetradecanoyl, n-C14:0) [periplasm]. Phosphatidylglycerophosphate transport via ABC system (n-C14:0, periplasm), encoded by WP_008928096.1.
- ATP [cytosol] + H2O [cytosol] + Phosphatidylglycerophosphate (ditetradec-7-enoyl, n-C14:1) [cytosol] -> ADP [cytosol] + H+ [cytosol] + Phosphate [cytosol] + Phosphatidylglycerophosphate (ditetradec-7-enoyl, n-C14:1) [periplasm]. Phosphatidylglycerophosphate transport via ABC system (n-C14:1, periplasm), encoded by WP_008928096.1.
- ATP [cytosol] + H2O [cytosol] + Phosphatidylglycerophosphate (dihexadecanoyl, n-C16:0) [cytosol] -> ADP [cytosol] + H+ [cytosol] + Phosphate [cytosol] + Phosphatidylglycerophosphate (dihexadecanoyl, n-C16:0) [periplasm]. Phosphatidylglycerophosphate transport via ABC system (n-C16:0, periplasm), encoded by WP_008928096.1.
- ATP [cytosol] + H2O [cytosol] + Phosphatidylglycerophosphate (dihexadec-9-enoyl, n-C16:1) [cytosol] -> ADP [cytosol] + H+ [cytosol] + Phosphate [cytosol] + Phosphatidylglycerophosphate (dihexadec-9-enoyl, n-C16:1) [periplasm]. Phosphatidylglycerophosphate transport via ABC system (n-C16:1, periplasm), encoded by WP_008928096.1.
- ATP [cytosol] + H2O [cytosol] + Phosphatidylglycerophosphate (dioctadecanoyl, n-C18:0) [cytosol] -> ADP [cytosol] + H+ [cytosol] + Phosphate [cytosol] + Phosphatidylglycerophosphate (dioctadecanoyl, n-C18:0) [periplasm]. Phosphatidylglycerophosphate transport via ABC system (n-C18:0, periplasm), encoded by WP_008928096.1.
- ATP [cytosol] + H2O [cytosol] + Phosphatidylglycerophosphate (dioctadec-11-enoyl, n-C18:1) [cytosol] -> ADP [cytosol] + H+ [cytosol] + Phosphate [cytosol] + Phosphatidylglycerophosphate (dioctadec-11-enoyl, n-C18:1) [periplasm]. Phosphatidylglycerophosphate transport via ABC system (n-C18:1, periplasm), encoded by WP_008928096.1.
- H+ [periplasm] + Propionate (n-C3:0) [periplasm] -> H+ [cytosol] + Propionate (n-C3:0) [cytosol]. H+/Propionate symporter (periplasm), encoded by WP_008927250.1.
- Sodium [periplasm] + Propionate (n-C3:0) [periplasm] -> Sodium [cytosol] + Propionate (n-C3:0) [cytosol]. Na+/Propionate symporter (periplasm), encoded by WP_008927250.1.
- H+ [periplasm] + Phenylpropanoate [periplasm] <-> H+ [cytosol] + Phenylpropanoate [cytosol]. 3-phenylpropionate transport via proton symport, reversible (periplasm), encoded by WP_008928472.1.
- ATP [cytosol] + H2O [cytosol] + L-Prolinylglycine [periplasm] -> ADP [cytosol] + H+ [cytosol] + Phosphate [cytosol] + L-Prolinylglycine [cytosol]. L-Prolinylglycine (Pro-Gly) transport via ABC system (periplasm), no gene assigned.
- H+ [periplasm] + L-Proline [periplasm] <-> H+ [cytosol] + L-Proline [cytosol]. L-proline reversible transport via proton symport (periplasm), encoded by WP_008930112.1.
- ATP [cytosol] + H2O [cytosol] + Putrescine [periplasm] -> ADP [cytosol] + H+ [cytosol] + Phosphate [cytosol] + Putrescine [cytosol]. Putrescine transport via ABC system (periplasm) (EC 3.6.3.31), encoded by WP_008927689.1.
- H+ [periplasm] + Pyruvate [periplasm] <-> H+ [cytosol] + Pyruvate [cytosol]. Pyruvate reversible transport via proton symport (periplasm), encoded by WP_008927250.1.
- Sodium [periplasm] + Pyruvate [periplasm] -> Sodium [cytosol] + Pyruvate [cytosol]. Pyruvate transport via sodium symport, encoded by WP_008927250.1.
- ATP [cytosol] + H2O [cytosol] + Sulfite [periplasm] -> ADP [cytosol] + H+ [cytosol] + Phosphate [cytosol] + Sulfite [cytosol]. Sulfite transport via ABC system (periplasm), encoded by WP_008927392.1 and WP_008927393.1 and WP_008927394.1 and WP_008927395.1.
- Spermidine [cytosol] + H+ [periplasm] -> H+ [cytosol] + Spermidine [periplasm]. Spermidine transport out via proton antiport (periplasm), encoded by WP_008929598.1 and WP_008930543.1.
- ATP [cytosol] + H2O [cytosol] + Taurine [periplasm] -> ADP [cytosol] + H+ [cytosol] + Phosphate [cytosol] + Taurine [cytosol]. Taurine transport via ABC system (periplasm) (EC 3.6.3.36), encoded by WP_008927687.1 and WP_008927688.1 and WP_008927689.1.
- Urea [periplasm] <-> Urea [cytosol]. Urea transport via facilitate diffusion (periplasm), no gene assigned.
- L-Arabinose [periplasm] + H+ [periplasm] <-> L-Arabinose [cytosol] + H+ [cytosol]. L-arabinose transport via proton symport (periplasm), encoded by WP_008928498.1.
- L-Arabinose [cytosol] + H+ [periplasm] -> H+ [cytosol] + L-Arabinose [periplasm]. L-arabinose transport via proton antiport (periplasm), encoded by WP_008928563.1.
- H+ [periplasm] + Arsenate [periplasm] <-> Arsenate [cytosol] + H+ [cytosol]. Arsenate reversible transport via symport (periplasm), encoded by WP_008929853.1.
- Arsenate [cytosol] + Sodium [periplasm] -> Sodium [cytosol] + Arsenate [periplasm]. Arsenate transporter via sodium antiport (periplasm), encoded by WP_008928780.1.
- D-Carnitine [periplasm] + H+ [periplasm] <-> D-Carnitine [cytosol] + H+ [cytosol]. D-carnitine outward transport (H+ antiport), encoded by WP_008930112.1.
- D-Carnitine [cytosol] + L-Carnitine [periplasm] -> L-Carnitine [cytosol] + D-Carnitine [periplasm]. L-carnitine/D-carnitine antiporter (periplasm), no gene assigned.
- H+ [periplasm] + D Arabinose [periplasm] -> H+ [cytosol] + D Arabinose [cytosol]. D-arabinose transport via proton symport (periplasm), encoded by WP_008928498.1 or WP_008929155.1.
- H+ [periplasm] + D Arabinose [cytosol] -> H+ [cytosol] + D Arabinose [periplasm]. D-arabinose transport via proton antiport (periplasm), encoded by WP_008928563.1.
- H+ [cytosol] + Indole [cytosol] -> H+ [periplasm] + Indole [periplasm]. Indole transport via proton symport, irreversible (periplasm), encoded by WP_008928344.1 or (WP_008928343.1 and WP_008928344.1) or (WP_008927381.1 and WP_008928343.1 and WP_008928344.1).
- H+ [periplasm] + Indole [periplasm] <-> H+ [cytosol] + Indole [cytosol]. Indole transport via proton symport, reversible (periplasm), no gene assigned.
- Lactose [cytosol] + H+ [periplasm] -> H+ [cytosol] + Lactose [periplasm]. Lactose transport via proton aniport (periplasm), encoded by WP_008928563.1.
- H+ [periplasm] + Lactose [periplasm] <-> H+ [cytosol] + Lactose [cytosol]. Lactose transport via proton symport (periplasm), no gene assigned.
- H+ [periplasm] + Melibiose [periplasm] -> H+ [cytosol] + Melibiose [cytosol]. Melibiose transport in via symport (periplasm), no gene assigned.
- Melibiose [cytosol] + H+ [periplasm] -> H+ [cytosol] + Melibiose [periplasm]. Melibiose transport in via antiport (periplasm), encoded by WP_008928563.1.